Organism: Gemmatirosa kalamazoonensis. Proteins placed by automatic annotation (unreviewed entries).

Member: glycerol-3-phosphate dehydrogenase [NAD(P)(+)] (EC 1.1.1.94); glycerol-3-phosphate dehydrogenase (NAD(+)) (EC 1.1.1.8). Genes: gpsA (J421_3237, W0RI61)
  sn-glycerol 3-phosphate + NAD(+) = dihydroxyacetone phosphate + NADH + H(+) [RHEA:11092]
  sn-glycerol 3-phosphate + NADP(+) = dihydroxyacetone phosphate + NADPH + H(+) [RHEA:11096]

Pathway: glycerophospholipid metabolism (membrane lipid metabolism) in Gemmatirosa kalamazoonensis.
